A KEGG organism pathway
Organism: Microbacterium protaetiae (Prokaryotes > Bacteria > Actinomycetota > Microbacterium)
Derived from the reference map by orthology, which does not show that the pathway is active here.

Reaction sequence 1
Step 1: Nitrate => Nitrite. Nitrite + Acceptor + H2O <=> Nitrate + Reduced acceptor (R00798, EC 1.7.99.-). Catalysed by nitrate reductase / nitrite oxidoreductase, alpha subunit: ET475_11525; nitrate reductase / nitrite oxidoreductase, beta subunit: narH (ET475_11520); nitrate reductase gamma subunit: narI (ET475_11510). Alternatively: Nitrate + Hydroquinone <=> Nitrite + Quinone + H2O (R09497, EC 1.7.5.1). Catalysed by nitrate reductase / nitrite oxidoreductase, alpha subunit: ET475_11525; nitrate reductase / nitrite oxidoreductase, beta subunit: narH; nitrate reductase gamma subunit: narI.
Step 2: Nitrite => Ammonia. Ammonia + 3 NAD+ + 2 H2O <=> Nitrite + 3 NADH + 3 H+ (R00787, EC 1.7.1.15). Catalysed by nitrite reductase (NADH) large subunit: ET475_14930; nitrite reductase (NADH) small subunit: nirD (ET475_14925).

Reaction sequence 2 (genes listed for only part of it)
Step 1: Nitrate <=> Nitrite. Reaction R00798 (ET475_11525, narH, narI), as in step 1 of reaction sequence 1.
Step 2: Nitrite => Nitric oxide. Nitric oxide + H2O + Ferricytochrome c <=> Nitrite + Ferrocytochrome c + H+ (R00783, EC 1.7.2.1). Catalysed by nitrite reductase (NO-forming): ET475_12150. Alternatively: Nitric oxide + H2O + Oxidized azurin <=> Nitrite + Reduced azurin + H+ (R00785, EC 1.7.2.1). Catalysed by nitrite reductase (NO-forming): ET475_12150.
Step 3: Nitric oxide => Nitrous oxide. Reaction R00294. No gene is listed for this step.
Step 4: Nitrous oxide => Nitrogen. Reaction R02804. No gene is listed for this step.

Further reactions
- Ammonia => L-Glutamine. ATP + L-Glutamate + Ammonia <=> ADP + Orthophosphate + L-Glutamine (R00253, EC 6.3.1.2). Catalysed by glutamine synthetase: glnA (ET475_15955), glnA (ET475_15970).
- L-Glutamate <=> Ammonia. L-Glutamate + NADP+ + H2O <=> 2-Oxoglutarate + Ammonia + NADPH + H+ (R00248, EC 1.4.1.13, 1.4.1.4). Catalysed by glutamate dehydrogenase (NADP+): ET475_13460; glutamate synthase (NADPH) large chain: gltB (ET475_15365); glutamate synthase (NADPH) small chain: ET475_15360.
- L-Glutamine => L-Glutamate. 2 L-Glutamate + NADP+ <=> L-Glutamine + 2-Oxoglutarate + NADPH + H+ (R00114, EC 1.4.1.13). Catalysed by glutamate synthase (NADPH) large chain: gltB; glutamate synthase (NADPH) small chain: ET475_15360.
- CO2 => HCO3-. HCO3- + H+ <=> CO2 + H2O (R10092, EC 4.2.1.1). Catalysed by carbonic anhydrase: ET475_13730.
- 2-Nitropropane => Nitrite. Ethylnitronate + Oxygen + Reduced FMN <=> Acetaldehyde + Nitrite + FMN + H2O (R00025, EC 1.13.12.16). Catalysed by nitronate monooxygenase: ET475_10160.

Other genes on the map
- ET475_11530: NarK/NasA family nitrate transporter [K02575]
- ET475_14905: MFS transporter [K02575]

Compounds on the reference map, across all species
Oxygen; CO2; Ammonia; L-Glutamate; Formate; L-Glutamine; Nitrite; Carbamoyl phosphate; Hydroxylamine; Nitrate; HCO3-; Formamide; Nitric oxide; Nitrogen; Nitrile; Nitrous oxide; Cyanate; Carbamate; Hydrazine; Nitroalkane

The pathway described above: Nitrogen metabolism - Microbacterium protaetiae
KEGG pathway mprt00910
Class: Metabolism > Energy metabolism

The biological process of the nitrogen cycle is a complex interplay among different microorganisms catalyzing different reactions, where nitrogen is found in various oxidation states ranging from +5 in nitrate to -3 in ammonia. The core nitrogen cycle involves four reduction pathways and two oxidation pathways. Nitrogen fixation is the process of reducing atmospheric molecular nitrogen to ammonia, a biologically useful reduced form incorporated into amino acids and other vital compounds. The ability of fixing atmospheric nitrogen by the nitrogenase enzyme complex is present in restricted prokaryotes (diazotrophs). The other reduction pathways are assimilatory nitrate reduction and dissimilatory nitrate reduction both for conversion to ammonia, and denitrification. Denitrification is a respiration in which nitrate or nitrite is reduced as a terminal electron acceptor under low oxygen or anoxic conditions, producing gaseous nitrogen compounds (N2, NO and N2O) to the atmosphere. The two oxidation pathways are nitrification and anaerobic ammonium oxidation (anammox). Nitrification is the oxidation of ammonia (NH3) with oxygen into nitrite followed by the oxidation of nitrite into nitrate. The first step is performed by ammonia-oxidizing microorganisms (e.g., Nitrosomonas and Nitrosococcus) and the second step by nitrite-oxidizing microorganisms (e.g., Nitrobacter). Anammox is a biochemical process of oxidizing ammonium (NH4+) into dinitrogen gas (N2) using nitrite as an electron acceptor. It occurs in the anammoxosome, a membrane bound compartment inside the cytoplasm, of anammox bacteria (e.g., Planctomycetes).

Modules complete in this genome
- Dissimilatory nitrate reduction, nitrate => ammonia (M00530)

Related pathways
- Arginine biosynthesis; Alanine, aspartate and glutamate metabolism; Cyanoamino acid metabolism; Glyoxylate and dicarboxylate metabolism; Methane metabolism; Other carbon fixation pathways
